L-threonine degradation via oxydo-reductase pathway in Bryocella elongata

Class: Amino-acid degradation. Proteins placed by automatic annotation (unreviewed entries).

Sub-pathway: glycine from L-threonine
Step 1 of 2: L-threonine 3-dehydrogenase (EC 1.1.1.103). Genes: tdh (SAMN05421819_3480, A0A1H6B304)
  L-threonine + NAD(+) = (2S)-2-amino-3-oxobutanoate + NADH + H(+) [RHEA:13161]
